Target: Uqcr11l1
Organism: Rattus norvegicus (translated from human by orthology)
Identifier: D3ZC68

Regulation collected from pathway and interaction resources:
Signalling regulators without a cited paper, each inhibits Uqcr11l1: A6IK16 [KEGG]